Redox homeostasis > ascorbate-based redox regulation > ascorbate metabolism > L-galactose biosynthesis pathway > GDP-L-galactose phosphorylase (VTC2/5)
Medicago truncatula, MapMan bin assignment (PLAZA 5.0)

Identifier: 10.5.6.1.5
Parent bin: Redox homeostasis > ascorbate-based redox regulation > ascorbate metabolism > L-galactose biosynthesis pathway

Genes assigned to this bin (2):
- Medtr3g053020
- Medtr5g093390
